L-kynurenine degradation in Pandoraea pneumonica

Class: Amino-acid degradation. Proteins placed by automatic annotation (unreviewed entries).

Sub-pathway: L-alanine and anthranilate from L-kynurenine
Step 1 of 1: kynureninase (EC 3.7.1.3). Genes: kynU (PPN31114_04461, A0A5E4YDA4)
  L-kynurenine + H2O = anthranilate + L-alanine + H(+) [RHEA:16813]
  3-hydroxy-L-kynurenine + H2O = 3-hydroxyanthranilate + L-alanine + H(+) [RHEA:25143]
